Organism: Cryobacterium lactosi. Proteins placed by automatic annotation (unreviewed entries).

Member: coproporphyrin ferrochelatase (EC 4.99.1.9). Genes: cpfC (E3T61_21475, A0A4R9BFM5)
  Fe-coproporphyrin III + 2 H(+) = coproporphyrin III + Fe(2+) [RHEA:49572]

Pathway: protoheme biosynthesis (porphyrin-containing compound metabolism) in Cryobacterium lactosi.
